Quorum sensing - Nitratifractor salsuginis
KEGG pathway nsa02024
Organism: Nitratifractor salsuginis (Prokaryotes > Bacteria > Campylobacterota > Nitratifractor)
Derived from the reference map by orthology, which does not show that the pathway is active here.
Class: Cellular Processes > Cellular community - prokaryotes

Quorum sensing (QS) is a regulatory system that allows bacteria to share information about cell density and adjust gene expression accordingly. All QS bacteria produce and release chemical signal molecules called autoinducers (AIs) that increase in concentration as a function of cell density. The most commonly studied AIs belong to one of the following three categories: acylated homoserine lactones, also referred to as AI-1, used by Gram-negative bacteria; peptide signals, used by Gram-positive bacteria; and AI-2, used by both Gram-negative and Gram-positive bacteria. QS can be divided into at least 4 steps: production of AIs by the bacterial cell; release of AIs, either actively or passively, into the surrounding environment; recognition of AIs by specific receptors; and leading to changes in gene regulation once they exceed a threshold concentration. The processes controlled by QS include virulence, competence, conjugation, antibiotic production, motility, sporulation, and biofilm formation.

Interactions and regulation (reference wiring, genes placed by orthology):
- Key: -> activation, -| inhibition, => induced expression, =| repressed expression, --- binding, -+- dissociation, ..> indirect effect, -/- lost interaction, ... state change.
- Nitsa_1692 [luxS] is linked to R-THMF (relation type not given)

Genes:
- Nitsa_1692: quorum-sensing autoinducer 2 (AI-2), LuxS [K07173; EC 4.4.1.21]
- Nitsa_1659: anthranilate synthase, component I [K01657; EC 4.1.3.27]
- Nitsa_0574: anthranilate synthase, component II [K01658; EC 4.1.3.27]
- Nitsa_0532: 3-deoxy-D-arabinoheptulosonate-7-phosphate synthase [K01626; EC 2.5.1.54]
- Nitsa_0817: Extracellular ligand-binding receptor [K01999]
- Nitsa_0816: amino acid/amide ABC transporter membrane protein 1, HAAT family [K01997]
- Nitsa_0815: amino acid/amide ABC transporter membrane protein 2, HAAT family [K01998]
- Nitsa_0814: amino acid/amide ABC transporter ATP-binding protein 1, HAAT family [K01995]
- Nitsa_0813: amino acid/amide ABC transporter ATP-binding protein 2, HAAT family [K01996]
- Nitsa_2016: AMP-dependent synthetase and ligase [K01897; EC 6.2.1.3]
- Nitsa_0825: transcriptional regulator, Crp/Fnr family [K10914]
- Nitsa_0551: putative transcriptional regulator, Crp/Fnr family [K10914]
- Nitsa_1919: GTP cyclohydrolase II [K01497; EC 3.5.4.25]
- Nitsa_1695: riboflavin biosynthesis protein RibD [K11752; EC 3.5.4.26, 1.1.1.193]
- Nitsa_1484: two component transcriptional regulator, winged helix family [K14983]
- Nitsa_1752: extracellular solute-binding protein family 5 [K02035]
- Nitsa_0189: binding-protein-dependent transport systems inner membrane component [K02033]
- Nitsa_0761: binding-protein-dependent transport systems inner membrane component [K02034]
- Nitsa_1571: ABC transporter related protein [K02031]
- Nitsa_1303: membrane protein insertase, YidC/Oxa1 family [K03217]
- Nitsa_1970: preprotein translocase, SecE subunit [K03073]
- Nitsa_2107: preprotein translocase, SecG subunit [K03075]
- Nitsa_0116: protein translocase subunit secY/sec61 alpha [K03076]
- Nitsa_2014: protein translocase subunit yajC [K03210]
- Nitsa_1148: protein translocase subunit secA [K03070; EC 7.4.2.8]
- Nitsa_0384: signal recognition particle-docking protein FtsY [K03110]
- Nitsa_0703: signal recognition particle subunit FFH/SRP54 (srp54) [K03106; EC 3.6.5.4]
